Ectoine biosynthesis in Kroppenstedtia eburnea

Class: Amine and polyamine biosynthesis. Proteins placed by automatic annotation (unreviewed entries).

Sub-pathway: L-ectoine from L-aspartate 4-semialdehyde
Step 1 of 3: diaminobutyrate--2-oxoglutarate transaminase (EC 2.6.1.76). Genes: SAMN05421790_103183 (A0A1N7KNV8)
  L-2,4-diaminobutanoate + 2-oxoglutarate = L-aspartate 4-semialdehyde + L-glutamate [RHEA:11160]
Step 2 of 3: diaminobutyrate acetyltransferase (EC 2.3.1.178). Genes: ectA (SAMN05421790_103184, A0A1N7KNX8)
  L-2,4-diaminobutanoate + acetyl-CoA = (2S)-4-acetamido-2-aminobutanoate + CoA + H(+) [RHEA:16901]
Step 3 of 3: ectoine synthase (EC 4.2.1.108). Genes: ectC (SAMN05421790_103182, A0A1N7KNI6)
  (2S)-4-acetamido-2-aminobutanoate = L-ectoine + H2O [RHEA:17281]
